# DNA replication - Nitrospirillum viridazoti
KEGG pathway nao03030
Organism: Nitrospirillum viridazoti (Prokaryotes > Bacteria > Alphaproteobacteria > Nitrospirillum)
Projected from a reference pathway through KEGG orthologs, so not all of it need apply to this organism.
Class: Genetic Information Processing > Replication and repair

A complex network of interacting proteins and enzymes is required for DNA replication. Generally, DNA replication follows a multistep enzymatic pathway. At the DNA replication fork, a DNA helicase (DnaB or MCM complex) precedes the DNA synthetic machinery and unwinds the duplex parental DNA in cooperation with the SSB or RPA. On the leading strand, replication occurs continuously in a 5 to 3 direction, whereas on the lagging strand, DNA replication occurs discontinuously by synthesis and joining of short Okazaki fragments. In prokaryotes, the leading strand replication apparatus consists of a DNA polymerase (pol III core), a sliding clamp (beta), and a clamp loader (gamma delta complex). The DNA primase (DnaG) is needed to form RNA primers. Normally, during replication of the lagging-strand DNA template, an RNA primer is removed either by an RNase H or by the 5 to 3 exonuclease activity of DNA pol I, and the DNA ligase joins the Okazaki fragments. In eukaryotes, three DNA polymerases (alpha, delta, and epsilon) have been identified. DNA primase forms a permanent complex with DNA polymerase alpha. PCNA and RFC function as a clamp and a clamp loader. FEN 1 and RNase H1 remove the RNA from the Okazaki fragments and DNA ligase I joins the DNA.

Genes
* dnaQ (Y958_00215): DNA polymerase III subunit epsilon [K02342; EC 2.7.7.7]
* Y958_27920: hypothetical protein [K02342; EC 2.7.7.7]
* Y958_19915: DNA polymerase III subunit alpha [K02337; EC 2.7.7.7]
* Y958_01835: DNA polymerase III subunit gamma/tau [K02343; EC 2.7.7.7]
* Y958_17905: DNA polymerase III subunit delta' [K02341; EC 2.7.7.7]
* Y958_00275: DNA polymerase III subunit delta [K02340; EC 2.7.7.7]
* Y958_18225: DNA polymerase III subunit chi [K02339; EC 2.7.7.7]
* Y958_12930: DNA polymerase III subunit beta [K02338; EC 2.7.7.7]
* Y958_17000: replicative DNA helicase [K02314; EC 5.6.2.3]
* Y958_10425: DNA primase [K02316; EC 2.7.7.101]
* Y958_18030: single-stranded DNA-binding protein [K03111]
* Y958_10580: ribonuclease HI [K03469; EC 3.1.26.4]
* Y958_11135: ribonuclease HII [K03470; EC 3.1.26.4]
* Y958_12315: DNA polymerase I [K02335; EC 2.7.7.7]
* Y958_10080: DNA ligase (NAD(+)) LigA [K01972; EC 6.5.1.2]
